A KEGG organism pathway
Organism: Piliocolobus tephrosceles (Ugandan red Colobus) (Eukaryotes > Animals > Mammals > Primates)
The steps and any description are KEGG's general ones. This genome's genes are matched to them by orthology.

[Interactions and regulation (reference wiring, genes placed by orthology)]
* L-Glutamate is linked to GRM1/GRM5, GRM2 group (GRM2, GRM3, GRM4, GRM6, GRM7, GRM8), GRIN3A group (GRIN3A, GRIN3B, GRIN1, GRIN2A, GRIN2B, GRIN2C, GRIN2D), GRIA1 group (GRIA1, GRIA2, GRIA3, GRIA4), GRIK1 group (GRIK1, GRIK2, GRIK3, GRIK4, GRIK5) and SLC1A1 group (SLC1A1, SLC1A2, SLC1A3, SLC1A6, SLC1A7) (relation type not given).
* GRM1/GRM5 activates 111543374 [GNAQ] and GNAS/111555638 [GNAS].
* 111543374 [GNAQ] activates PLCB3 group (PLCB3, PLCB2, PLCB4, PLCB1).
* PLCB3 group is linked to PRKCA/PRKCB/PRKCG via Diacylglycerol.
* GNAS/111555638 [GNAS] activates ADCY2 group (ADCY2, ADCY3, ADCY5, ADCY6, ADCY7, ADCY8, ADCY9, ADCY4).
* ADCY2 group is linked to PRKACA/PRKACB/PRKACG via 3',5'-Cyclic AMP.
* GRM2 group activates GNB5 group (GNB5, GNAI1, GNAI2, GNAI3, GNAO1, GNB1, GNB2, GNB3, GNG3, GNG4, GNG5, GNG7, GNG10, GNGT2, GNG13, GNG2, GNG12, GNB4, 111551379 [GNG11], 111552373 [GNG11]).
* GNB5 group inhibits ADCY3 group (ADCY2, ADCY3, ADCY5, ADCY6, ADCY7, ADCY8, ADCY9, ADCY4, GABRR1, GABRR2, GABRR3).
* Calcium cation/Sodium cation is linked to GRIN3A group (relation type not given).
* Sodium cation is linked to GRIA1 group (relation type not given).
* L-Adrenaline/L-Noradrenaline is linked to ADRA1D/ADRA1B/ADRA1A, ADRB1/ADRB2, ADRA2A/ADRA2B/ADRA2C and SLC6A2 (relation type not given).
* ADRA1D/ADRA1B/ADRA1A activates GNA11/111543374 [GNAQ].
* GNA11/111543374 [GNAQ] activates PLCB3 group.
* ADRA2A/ADRA2B/ADRA2C activates GNB5 group.
* GNB5 group inhibits ADCY2 group.
* ADRB1/ADRB2 activates GNAS/111555638 [GNAS].
* L-Adrenaline/L-Noradrenaline is linked to SLC18A1/SLC18A2 (relation type not given).
* Sodium cation/Calcium cation is linked to GRIK1 group (relation type not given).
* L-Glutamate is linked to SLC17A7/SLC17A6/SLC17A8 (relation type not given).
* Histamine is linked to HRH1, HRH2 and HRH3 (relation type not given).
* HRH3 activates GNB5 group.
* HRH2 activates GNAS/111555638 [GNAS].
* HRH1 activates GNA11/111543374 [GNAQ].
* Histamine is linked to SLC18A1/SLC18A2 (relation type not given).
* 4-Aminobutanoate is linked to GABBR1/GABBR2, GABRR1 group (GABRR1, GABRR2, GABRR3, GABRA5, GABRA3, GABRA6, GABRA1, GABRA2, GABRA4, GABRB3, GABRB2, GABRB1, GABRD, GABRE, GABRG3, GABRG1, GABRG2, GABRP, GABRQ) and SLC6A1 group (SLC6A1, SLC6A11, SLC6A13, 111520309 [SLC6A12]) (relation type not given).
* GABBR1/GABBR2 activates GNB5 group.
* Glycine is linked to GLRA1/GLRB/GLRA3 and SLC6A5/SLC6A9 (relation type not given).
* Cl- is linked to GLRA1/GLRB/GLRA3 (relation type not given).
* 4-Aminobutanoate is linked to SLC32A1 (relation type not given).
* ATP/ADP/UTP is linked to P2RY1 group (P2RY1, P2RY2, P2RY4, P2RY6, P2RY11) (relation type not given).
* P2RY1 group activates GNA11/111543374 [GNAQ].
* ATP is linked to P2RY11 (relation type not given).
* P2RY11 activates GNAS/111555638 [GNAS].
* Acetylcholine is linked to CHRM1/CHRM3/CHRM5, CHRM2/CHRM4 and CHRNA3 group (CHRNA3, CHRNA4, CHRNA7, CHRNB2, CHRNB4, CHRNA6) (relation type not given).
* CHRM2/CHRM4 activates GNB5 group.
* CHRM1/CHRM3/CHRM5 activates GNA11/111543374 [GNAQ].
* Glycine is linked to SLC32A1 (relation type not given).
* ADP/UDP-glucose is linked to P2RY13/P2RY12/P2RY14 (relation type not given).
* P2RY13/P2RY12/P2RY14 activates GNB5 group.
* ATP is linked to P2RX2 group (P2RX2, P2RX1, P2RX3, P2RX4, P2RX5, P2RX6) (relation type not given).
* ATP is linked to ADORA1 (relation type not given).
* ADORA1 activates GNAS/111555638 [GNAS].
* Adenosine is linked to ADORA2A/ADORA2B/111526446 [ADORA2B] (relation type not given).
* ADORA2A/ADORA2B/111526446 [ADORA2B] activates GNB5 group.
* Sodium cation/Calcium cation is linked to P2RX2 group (relation type not given).
* ACHE is linked to CHAT via Choline.
* CHAT is linked to SLC18A3 via Acetylcholine.
* Sodium cation/Calcium cation is linked to CHRNA3 group (relation type not given).
* POMC activates MC3R/MC4R.
* MC3R/MC4R activates GNAS/111555638 [GNAS].
* ATP is linked to SLC17A9 (relation type not given).
* Dopamine is linked to DRD1, DRD5, DRD2/DRD3/DRD4 and SLC6A3 (relation type not given).
* DRD1 activates 111543374 [GNAQ].
* DRD2/DRD3/DRD4 activates GNB5 group.
* GNB5 group inhibits ADCY5.
* DRD5 activates GNAL/GNAS/111555638 [GNAS].
* GNAL/GNAS/111555638 [GNAS] activates ADCY5.
* ADCY5 is linked to PRKACA/PRKACB/PRKACG via 3',5'-Cyclic AMP.
* Dopamine is linked to SLC18A1/SLC18A2 (relation type not given).
* AGRP inhibits MC3R/MC4R.
* POMC activates OGFR group (OGFR, OGFRL1, OPRD1, OPRK1, OPRL1, OPRM1).
* OGFR group activates GNB5 group.
* PDYN activates OGFR group.
* TAC4/TAC1/111536555 [TAC4] activates TACR1.
* TACR1 activates GNA11/111543374 [GNAQ].
* Serotonin is linked to HTR2A/HTR2B/HTR2C, HTR4/HTR6/HTR7, HTR1E group (HTR1E, HTR1A, HTR1F, HTR1D, HTR1B, HTR5A), HTR3D group (HTR3D, HTR3E, HTR3C, HTR3B, HTR3A) and SLC6A4 (relation type not given).
* HTR1E group activates GNB5 group.
* HTR4/HTR6/HTR7 activates GNAS/111555638 [GNAS].
* HTR2A/HTR2B/HTR2C activates GNA11/111543374 [GNAQ].
* TAC1 activates TACR2.
* TACR2 activates GNA11/111543374 [GNAQ].
* TAC3 activates TACR3.
* TACR3 activates GNA11/111543374 [GNAQ].
* Sodium cation is linked to HTR3D group (relation type not given).
* Serotonin is linked to SLC18A1/SLC18A2 (relation type not given).

[Genes]
* CHAT (111554547): LOW QUALITY PROTEIN: choline O-acetyltransferase [K00623; EC 2.3.1.6]
* ACHE (111530181): acetylcholinesterase isoform X1 [K01049; EC 3.1.1.7]
* PRKCA (111542503): protein kinase C alpha type isoform X1 [K02677; EC 2.7.11.13]
* CHRM1 (111522344): muscarinic acetylcholine receptor M1 [K04129]
* CHRM2 (111524771): muscarinic acetylcholine receptor M2 [K04130]
* CHRM3 (111545229): muscarinic acetylcholine receptor M3 [K04131]
* CHRM4 (111544991): muscarinic acetylcholine receptor M4 [K04132]
* CHRM5 (111554580): muscarinic acetylcholine receptor M5 [K04133]
* ADRA1A (111545775): adrenergic receptor alpha-1A [K04135]
* ADRA1B (111547133): adrenergic receptor alpha-1B [K04136]
* ADRA1D (111546518): adrenergic receptor alpha-1D [K04137]
* ADRA2A (111538895): adrenergic receptor alpha-2A [K04138]
* ADRA2B (111542131): adrenergic receptor alpha-2B [K04139]
* ADRA2C (111539101): adrenergic receptor alpha-2C [K04140]
* ADRB1 (111538914): adrenergic receptor beta-1 [K04141]
* ADRB2 (111552618): adrenergic receptor beta-2 [K04142]
* DRD1 (111521576): D(1A) dopamine receptor [K04144]
* DRD2 (111539997): dopamine receptor D2 [K04145]
* DRD3 (111541871): dopamine receptor D3 [K04146]
* DRD4 (111533362): dopamine receptor D4 [K04147]
* HRH1 (111546922): histamine receptor H1 [K04149]
* HRH2 (111521623): histamine receptor H2 [K04150]
* HRH3 (111520519): histamine receptor H3 [K04151]
* HTR1E (111538014): 5-hydroxytryptamine receptor 1 [K04153]
* HTR1A (111541537): 5-hydroxytryptamine receptor 1 [K04153]
* HTR1F (111545115): 5-hydroxytryptamine receptor 1 [K04153]
* HTR1D (111547490): 5-hydroxytryptamine receptor 1 [K04153]
* HTR1B (111549914): 5-hydroxytryptamine receptor 1 [K04153]
* HTR2A (111523074): 5-hydroxytryptamine receptor 2 [K04157]
* HTR2B (111527506): 5-hydroxytryptamine receptor 2 [K04157]
* HTR2C (111536645): 5-hydroxytryptamine receptor 2 [K04157]
* HTR4 (111552688): 5-hydroxytryptamine receptor 4 [K04160]
* HTR5A (111551429): 5-hydroxytryptamine receptor 5 [K04161]
* HTR6 (111547738): 5-hydroxytryptamine receptor 6 [K04162]
* HTR7 (111552155): 5-hydroxytryptamine receptor 7 [K04163]
* MC3R (111524386): melanocortin 3 receptor [K04201]
* MC4R (111546873): melanocortin 4 receptor [K04202]
* OPRD1 (111547606): delta-type opioid receptor [K04213]
* OPRK1 (111521081): kappa-type opioid receptor [K04214]
* OPRM1 (111538607): mu-type opioid receptor [K04215]
* OPRL1 (111520470): nociceptin receptor [K04216]
* TACR1 (111523425): tachykinin receptor 1 [K04222]
* TACR2 (111537904): tachykinin receptor 2 [K04223]
* TACR3 (111547952): tachykinin receptor 3 [K04224]
* ADORA1 (111522788): adenosine receptor A1 [K04265]
* ADORA2A (111530551): adenosine receptor A2a [K04266]
* 111526446: adenosine receptor A2b [K04267]
* ADORA2B (113225159): adenosine receptor A2b [K04267]
* P2RY2 (111540875): P2Y purinoceptor 2 [K04269]
* P2RY1 (111555786): P2Y purinoceptor 1 [K04270]
* P2RY4 (111536100): P2Y purinoceptor 4 [K04271]
* P2RY6 (111540874): P2Y purinoceptor 6 [K04272]
* P2RY12 (111555781): P2Y purinoceptor 12 [K04298]
* P2RY14 (111555783): P2Y purinoceptor 14 [K04299]
* PRKACA (111523821): LOW QUALITY PROTEIN: cAMP-dependent protein kinase catalytic subunit alpha [K04345; EC 2.7.11.11]
* PRKACB (111540404): cAMP-dependent protein kinase catalytic subunit beta isoform X1 [K04345; EC 2.7.11.11]
* PRKACG (111543418): cAMP-dependent protein kinase catalytic subunit gamma isoform X1 [K04345; EC 2.7.11.11]
* GNG12 (111541090): guanine nucleotide-binding protein G(I)/G(S)/G(O) subunit gamma-12 [K04347]
* GNAO1 (111541259): guanine nucleotide-binding protein G(o) subunit alpha isoform X1 [K04534]
* GNB1 (111544570): guanine nucleotide-binding protein G(I)/G(S)/G(T) subunit beta-1 [K04536]
* GNB2 (111530203): guanine nucleotide-binding protein G(I)/G(S)/G(T) subunit beta-2 [K04537]
* GNB4 (111521415): guanine nucleotide-binding protein subunit beta-4 [K04538]
* GNB5 (111552767): guanine nucleotide-binding protein subunit beta-5 isoform X1 [K04539]
* GNG3 (111522414): guanine nucleotide-binding protein G(I)/G(S)/G(O) subunit gamma-3 [K04540]
* GNG4 (113224997): guanine nucleotide-binding protein G(I)/G(S)/G(O) subunit gamma-4 [K04541]
* GNG5 (111540329): guanine nucleotide-binding protein G(I)/G(S)/G(O) subunit gamma-5 [K04542]
* GNG7 (111534550): guanine nucleotide-binding protein G(I)/G(S)/G(O) subunit gamma-7 [K04543]
* GNG10 (111535694): guanine nucleotide-binding protein G(I)/G(S)/G(O) subunit gamma-10 [K04545]
* 111551379: guanine nucleotide-binding protein G(I)/G(S)/G(O) subunit gamma-11 [K04546]
* 111552373: guanine nucleotide-binding protein G(I)/G(S)/G(O) subunit gamma-11 [K04546]
* GNG13 (111524122): guanine nucleotide-binding protein G(I)/G(S)/G(O) subunit gamma-13 [K04547]
* GNGT2 (111537549): guanine nucleotide-binding protein G(I)/G(S)/G(O) subunit gamma-T2 [K04549]
* GRM1 (111528139): metabotropic glutamate receptor 1 isoform X1 [K04603]
* GRM5 (111540751): metabotropic glutamate receptor 5 [K04604]
* GRM2 (111528781): metabotropic glutamate receptor 2 [K04605]
* GRM3 (111552435): metabotropic glutamate receptor 3 [K04606]
* GRM4 (111542932): metabotropic glutamate receptor 4 [K04607]
* GRM6 (111527440): metabotropic glutamate receptor 6 [K04608]
* GRM7 (111546965): metabotropic glutamate receptor 7 [K04609]
* GRM8 (111550184): metabotropic glutamate receptor 8 [K04610]
* GABBR1 (111525923): gamma-aminobutyric acid type B receptor [K04615]
* GABBR2 (111536524): gamma-aminobutyric acid type B receptor [K04615]
* GNAI1 (111552452): guanine nucleotide-binding protein G(i) subunit alpha-1 [K04630]
* GNAI2 (111555442): guanine nucleotide-binding protein G(i) subunit alpha-2 [K04630]
* GNAI3 (111556065): guanine nucleotide-binding protein G(i) subunit alpha [K04630]
* GNAS (111555637): guanine nucleotide-binding protein G(s) subunit alpha isoform X6 [K04632]
* 111555638: neuroendocrine secretory protein 55 [K04632]
* GNAL (111553605): guanine nucleotide-binding protein G(olf) subunit alpha isoform X2 [K04633]
* 111543374: guanine nucleotide-binding protein G(q) subunit alpha [K04634]
* GNA11 (111520693): guanine nucleotide-binding protein subunit alpha-11 [K04635]
* CHRNA3 (111528848): neuronal acetylcholine receptor subunit alpha-3 [K04805]
* CHRNA4 (111520498): neuronal acetylcholine receptor subunit alpha-4 isoform X2 [K04806]
* CHRNA6 (111544087): neuronal acetylcholine receptor subunit alpha-6 isoform X1 [K04808]
* CHRNA7 (111528821): neuronal acetylcholine receptor subunit alpha-7 isoform X1 [K04809]
* CHRNB2 (111543725): neuronal acetylcholine receptor subunit beta-2 [K04813]
* CHRNB4 (111528851): neuronal acetylcholine receptor subunit beta-4 [K04815]
* HTR3D (111523135): LOW QUALITY PROTEIN: 5-hydroxytryptamine receptor 3D [K04819]
* HTR3E (111523237): LOW QUALITY PROTEIN: 5-hydroxytryptamine receptor 3E [K04819]
* HTR3C (111523240): LOW QUALITY PROTEIN: 5-hydroxytryptamine receptor 3C [K04819]
* HTR3B (111539999): 5-hydroxytryptamine receptor 3B [K04819]
* HTR3A (111540000): 5-hydroxytryptamine receptor 3A isoform X1 [K04819]
* SLC6A1 (111546896): solute carrier family 6 (neurotransmitter transporter, GABA) member 1 [K05034]
* SLC6A2 (111541199): solute carrier family 6 (neurotransmitter transporter, noradrenalin) member 2 [K05035]
* SLC6A3 (111528338): sodium-dependent dopamine transporter [K05036]
* SLC6A4 (111520806): solute carrier family 6 (neurotransmitter transporter, serotonin) member 4 [K05037]
* SLC6A5 (111525885): solute carrier family 6 (neurotransmitter transporter, glycine) member 5/9 [K05038]
* SLC6A9 (111548738): solute carrier family 6 (neurotransmitter transporter, glycine) member 5/9 [K05038]
* SLC6A11 (111546924): solute carrier family 6 (neurotransmitter transporter, GABA) member 11 [K05044]
* 111520309: solute carrier family 6 (neurotransmitter transporter, betaine/GABA) member 12 [K05045]
* SLC6A13 (111520311): solute carrier family 6 (neurotransmitter transporter, GABA) member 13 [K05046]
* GABRA5 (111525116): gamma-aminobutyric acid receptor subunit alpha-5 [K05175]
* GABRA3 (111536014): gamma-aminobutyric acid receptor subunit alpha-3 [K05175]
* GABRA6 (111547128): gamma-aminobutyric acid receptor subunit alpha-6 isoform X2 [K05175]
* GABRA1 (111547189): gamma-aminobutyric acid receptor subunit alpha-1 [K05175]
* GABRA2 (111550846): gamma-aminobutyric acid receptor subunit alpha-2 isoform X1 [K05175]
* GABRA4 (111550897): gamma-aminobutyric acid receptor subunit alpha-4 isoform X1 [K05175]
* GABRB3 (111525125): gamma-aminobutyric acid receptor subunit beta-3 [K05181]
* GABRB2 (111547132): gamma-aminobutyric acid receptor subunit beta-2 isoform X1 [K05181]
* GABRB1 (111550895): gamma-aminobutyric acid receptor subunit beta-1 isoform X1 [K05181]
* GABRD (111544667): gamma-aminobutyric acid receptor subunit delta [K05184]
* GABRE (111536006): gamma-aminobutyric acid receptor subunit epsilon [K05185]
* GABRG3 (111525119): gamma-aminobutyric acid receptor subunit gamma-3 [K05186]
* GABRG1 (111530941): gamma-aminobutyric acid receptor subunit gamma-1 isoform X1 [K05186]
* GABRG2 (111547190): gamma-aminobutyric acid receptor subunit gamma-2 isoform X1 [K05186]
* GABRP (111547129): gamma-aminobutyric acid receptor subunit pi [K05189]
* GABRR1 (111538073): gamma-aminobutyric acid receptor subunit rho-1 isoform X1 [K05190]
* GABRR2 (111538074): gamma-aminobutyric acid receptor subunit rho-2 [K05190]
* GABRR3 (111545154): gamma-aminobutyric acid receptor subunit rho-3 [K05190]
* GABRQ (111536002): gamma-aminobutyric acid receptor subunit theta [K05192]
* GLRA1 (111552671): glycine receptor subunit alpha-1 isoform X1 [K05193]
* GLRA3 (111552499): glycine receptor subunit alpha-3 isoform X1 [K05195]
* GLRB (111552275): glycine receptor subunit beta isoform X1 [K05196]
* GRIA1 (111552681): glutamate receptor 1 [K05197]
* GRIA2 (111553388): glutamate receptor 2 isoform X2 [K05198]
* GRIA3 (111536046): glutamate receptor 3 isoform X1 [K05199]
* GRIA4 (111540088): glutamate receptor 4 isoform X1 [K05200]
* GRIK1 (111524938): glutamate receptor ionotropic, kainate 1 isoform X1 [K05201]
* GRIK2 (111538453): glutamate receptor ionotropic, kainate 2 isoform X1 [K05202]
* GRIK3 (111529586): glutamate receptor ionotropic, kainate 3 [K05203]
* GRIK4 (111540255): glutamate receptor ionotropic, kainate 4 [K05204]
* GRIK5 (111554019): glutamate receptor ionotropic, kainate 5 isoform X1 [K05205]
* GRIN1 (111553102): glutamate receptor ionotropic, NMDA 1 isoform X1 [K05208]
* GRIN2A (111551718): glutamate receptor ionotropic, NMDA 2A isoform X1 [K05209]
* GRIN2B (111552106): glutamate receptor ionotropic, NMDA 2B [K05210]
* GRIN2C (111542444): glutamate receptor ionotropic, NMDA 2C [K05211]
* GRIN2D (111520094): glutamate receptor ionotropic, NMDA 2D [K05212]
* GRIN3A (111536207): glutamate receptor ionotropic, NMDA 3A [K05213]
* GRIN3B (111526784): glutamate receptor ionotropic, NMDA 3B [K05214]
* P2RX1 (111521358): P2X purinoceptor 1 [K05215]
* P2RX2 (111529821): P2X purinoceptor 2 isoform X3 [K05216]
* P2RX3 (111544873): P2X purinoceptor 3 [K05217]
* P2RX4 (111537851): P2X purinoceptor 4 isoform X1 [K05218]
* P2RX5 (111521333): P2X purinoceptor 5 isoform X1 [K05219]
* P2RX6 (111533668): P2X purinoceptor 6 isoform X1 [K05221]
* POMC (111554491): pro-opiomelanocortin [K05228]
* AGRP (111541350): agouti related protein [K05231]
* TAC1 (111551081): tachykinin 1 [K05239]
* TAC3 (111541826): tachykinin 3 [K05240]
* 111536555: tachykinin 4 [K05241]
* TAC4 (111537288): tachykinin 4 [K05241]
* SLC1A1 (111543311): solute carrier family 1 (neuronal/epithelial high affinity glutamate transporter), member 1 [K05612]
* SLC1A2 (111521877): excitatory amino acid transporter 2 isoform X1 [K05613]
* SLC1A3 (111545516): excitatory amino acid transporter 1 isoform X1 [K05614]
* SLC1A6 (111554360): excitatory amino acid transporter 4 isoform X1 [K05617]
* SLC1A7 (111522767): solute carrier family 1 (glutamate transporter), member 7 [K05618]
* DRD5 (111539006): dopamine receptor D5 [K05840]
* PLCB3 (111522292): 1-phosphatidylinositol 4,5-bisphosphate phosphodiesterase beta-3 [K05858; EC 3.1.4.11]
* PLCB2 (111524236): 1-phosphatidylinositol 4,5-bisphosphate phosphodiesterase beta-2 isoform X1 [K05858; EC 3.1.4.11]
* PLCB4 (111546451): 1-phosphatidylinositol 4,5-bisphosphate phosphodiesterase beta-4 [K05858; EC 3.1.4.11]
* PLCB1 (111546452): 1-phosphatidylinositol 4,5-bisphosphate phosphodiesterase beta-1 isoform X1 [K05858; EC 3.1.4.11]
* GNB3 (111555925): guanine nucleotide-binding protein G(I)/G(S)/G(T) subunit beta-3 [K07825]
* GNG2 (111549428): guanine nucleotide-binding protein G(I)/G(S)/G(O) subunit gamma-2 [K07826]
* ADCY2 (111546755): adenylate cyclase type 2 [K08042; EC 4.6.1.1]
* ADCY3 (111554419): adenylate cyclase type 3 isoform X1 [K08043; EC 4.6.1.1]
* ADCY4 (111552878): adenylate cyclase type 4 isoform X1 [K08044; EC 4.6.1.1]
* ADCY5 (111544335): adenylate cyclase type 5 [K08045; EC 4.6.1.1]
* ADCY6 (111542054): adenylate cyclase type 6 isoform X1 [K08046; EC 4.6.1.1]
* ADCY7 (111541238): adenylate cyclase type 7 isoform X1 [K08047; EC 4.6.1.1]
* ADCY8 (111549769): adenylate cyclase type 8 isoform X1 [K08048; EC 4.6.1.1]
* ADCY9 (111551667): adenylate cyclase type 9 isoform X1 [K08049; EC 4.6.1.1]
* SLC18A1 (111545765): chromaffin granule amine transporter isoform X1 [K08155]
* SLC18A2 (111550703): synaptic vesicular amine transporter [K08155]
* P2RY11 (111527716): P2Y purinoceptor 11 [K08387]
* P2RY13 (111555780): P2Y purinoceptor 13 [K08388]
* SLC17A7 (111520049): MFS transporter, ACS family, solute carrier family 17 (sodium-dependent inorganic phosphate cotransporter), member 6/7/8 [K12302]
* SLC17A6 (111525875): MFS transporter, ACS family, solute carrier family 17 (sodium-dependent inorganic phosphate cotransporter), member 6/7/8 [K12302]
* SLC17A8 (111539254): MFS transporter, ACS family, solute carrier family 17 (sodium-dependent inorganic phosphate cotransporter), member 6/7/8 [K12302]
* SLC17A9 (111520524): MFS transporter, ACS family, solute carrier family 17 (sodium-dependent inorganic phosphate cotransporter), member 9 [K12303]
* SLC5A7 (111528435): solute carrier family 5 (high affinity choline transporter), member 7 [K14387]
* SLC18A3 (111554548): MFS transporter, DHA1 family, solute carrier family 18 (vesicular acetylcholine transporter), member A3 [K14636]
* SLC32A1 (111553305): solute carrier family 32 (vesicular inhibitory amino acid transporter) [K15015]
* PDYN (111548215): proenkephalin-B [K15840]
* PRKCB (111524197): protein kinase C beta type isoform X1 [K19662; EC 2.7.11.13]
* PRKCG (111530493): protein kinase C gamma type isoform X1 [K19663; EC 2.7.11.13]
* OGFR (111520527): opioid growth factor receptor [K27951]
* OGFRL1 (111528413): opioid growth factor receptor [K27951]

Name of this pathway: Neuroactive ligand signaling - Piliocolobus tephrosceles (Ugandan red Colobus)
KEGG pathway pteh04082
Class: Environmental Information Processing > Signaling molecules and interaction

Neuroactive ligand signaling is a process where receptors and ligands on the cell membrane initiate intracellular signaling pathways. It plays a crucial role in the development of various brain disorders.
